AMP biosynthesis via de novo pathway in Olivibacter domesticus

Class: Purine metabolism. Proteins placed by automatic annotation (unreviewed entries).

Sub-pathway: AMP from IMP
Step 1 of 2: adenylosuccinate synthase (EC 6.3.4.4). Genes: purA (SAMN05661044_01628, A0A1H7LCC3)
  IMP + L-aspartate + GTP = N(6)-(1,2-dicarboxyethyl)-AMP + GDP + phosphate + 2 H(+) [RHEA:15753]
Step 2 of 2: adenylosuccinate lyase (EC 4.3.2.2). Genes: SAMN05661044_00786 (A0A1H7IRU1)
  (2S)-2-[5-amino-1-(5-phospho-beta-D-ribosyl)imidazole-4-carboxamido]succinate = 5-amino-1-(5-phospho-beta-D-ribosyl)imidazole-4-carboxamide + fumarate [RHEA:23920]
  N(6)-(1,2-dicarboxyethyl)-AMP = fumarate + AMP [RHEA:16853]
